A KEGG organism pathway
Organism: Phocoena sinus (vaquita) (Eukaryotes > Animals > Mammals > Artiodactyla)
Derived from the reference map by orthology, which does not show that the pathway is active here.

## Interactions and regulation (reference wiring, genes placed by orthology)
LAMA2/LAMA1 binds DAG1.
DAG1 binds DAG1.
DAG1 binds DMD (missing interaction).
DAG1 binds the complex of SGCD + SGCG/SGCZ + SGCB + SGCA/SGCE.
DMD binds ACTB/ACTG1 (missing interaction).
CD55 indirectly activates FYN and ABL1/ABL2.
FYN activates CAV1 by phosphorylation.
ABL1/ABL2 activates RAC1 group (RAC1, RAC2, RAC3, 116761737 [RAC1]).
SSPN binds the complex of SGCD + SGCG/SGCZ + SGCB + SGCA/SGCE.
CAV3 binds NOS1.
NOS1 binds the complex of SNTA1/SNTB1/SNTB2 + DTNA + DMD.
CD40LG activates CD40.
CD80/CD86 activates CD28.
ICAM1 activates ITGAL/ITGB2.
CASP8 activates BID.
BID indirectly activates 116749491 [CYC] group (116749491 [CYC], 116752326 [CYC], 116752884 [CYC], 116756700 [CYC], 116759632 [CYC], 116762684 [CYC]).
116749491 [CYC] group activates CASP9.
CASP9 activates CASP3.

## Genes
CASP3 (116746660): caspase-3 [K02187; EC 3.4.22.56]
CD40 (116740845): tumor necrosis factor receptor superfamily member 5 isoform X1 [K03160]
CD40LG (116748020): CD40 ligand [K03161]
EIF4G3 (116750186): translation initiation factor 4G [K03260]
EIF4G1 (116753611): translation initiation factor 4G [K03260]
EIF4G2 (116757699): translation initiation factor 4G [K03260]
CD55 (116756441): complement decay-accelerating factor isoform X1 [K04006]
RAC1 (116739565): ras-related C3 botulinum toxin substrate 1 [K04392]
116761737: LOW QUALITY PROTEIN: ras-related C3 botulinum toxin substrate 1-like [K04392]
CASP8 (116757029): caspase-8 isoform X1 [K04398; EC 3.4.22.61]
CASP9 (116757481): caspase-9 isoform X1 [K04399; EC 3.4.22.62]
CCND1 (116757387): G1/S-specific cyclin-D1 isoform X1 [K04503]
BID (116761091): BH3-interacting domain death agonist isoform X1 [K04726]
CD80 (116753362): CD80 antigen [K05412]
CD86 (116753510): T-lymphocyte activation antigen CD86 isoform X1 [K05413]
LAMA2 (116763252): LOW QUALITY PROTEIN: laminin subunit alpha-2 [K05637]
LAMA1 (116765008): laminin subunit alpha-1 [K05637]
ACTB (116739532): actin, cytoplasmic 1 isoform X1 [K05692]
ACTG1 (116745324): actin, cytoplasmic 2 [K05692]
FYN (116763801): tyrosine-protein kinase Fyn isoform X1 [K05703; EC 2.7.10.2]
ITGAL (116739681): integrin alpha-L isoform X1 [K05718]
DAG1 (116762000): dystroglycan [K06265]
CAV1 (116759349): caveolin-1 isoform X1 [K06278]
ITGB2 (116753324): LOW QUALITY PROTEIN: integrin beta-2 [K06464]
CD28 (116757116): T-cell-specific surface glycoprotein CD28 [K06470]
ICAM1 (116751656): intercellular adhesion molecule 1 [K06490]
ABL1 (116755284): tyrosine-protein kinase ABL1 isoform X1 [K06619; EC 2.7.10.2]
116751775: H-2 class I histocompatibility antigen, Q10 alpha chain-like isoform X1 [K06751]
116761841: BOLA class I histocompatibility antigen, alpha chain BL3-7-like isoform X1 [K06751]
116761842: BOLA class I histocompatibility antigen, alpha chain BL3-7-like [K06751]
116762854: LOW QUALITY PROTEIN: BOLA class I histocompatibility antigen, alpha chain BL3-7-like [K06751]
116762318: boLa class II histocompatibility antigen, DQB*0101 beta chain [K06752]
116762319: HLA class II histocompatibility antigen, DQ alpha 2 chain [K06752]
116762320: DLA class II histocompatibility antigen, DR-1 beta chain [K06752]
116762321: DLA class II histocompatibility antigen, DR-1 beta chain-like isoform X1 [K06752]
116762322: HLA class II histocompatibility antigen, DR alpha chain [K06752]
116762323: HLA class II histocompatibility antigen, DM alpha chain isoform X1 [K06752]
116762693: HLA class II histocompatibility antigen, DO beta chain [K06752]
116762836: HLA class II histocompatibility antigen, DO alpha chain-like [K06752]
116762888: HLA class II histocompatibility antigen, DM beta chain isoform X1 [K06752]
CXADR (116753310): coxsackievirus and adenovirus receptor [K06788]
PRF1 (116742030): perforin-1 [K07818]
RAC2 (116760236): ras-related C3 botulinum toxin substrate 2 isoform X1 [K07860]
RAC3 (116745822): ras-related C3 botulinum toxin substrate 3 isoform X1 [K07861]
116749491: cytochrome c-like [K08738]
116752326: cytochrome c [K08738]
116752884: cytochrome c-like [K08738]
116756700: cytochrome c 2 [K08738]
116759632: cytochrome c [K08738]
116762684: cytochrome c-like [K08738]
ABL2 (116739683): tyrosine-protein kinase ABL2 isoform X1 [K08887; EC 2.7.10.2]
DMD (116747038): dystrophin [K10366]
SGCD (116751815): delta-sarcoglycan [K12563]
SGCG (116743162): gamma-sarcoglycan [K12564]
SGCA (116745193): alpha-sarcoglycan [K12565]
SGCB (116754372): beta-sarcoglycan [K12566]
CAV3 (116762713): caveolin-3 [K12959]
NOS1 (116738822): nitric oxide synthase, brain [K13240; EC 1.14.13.39]
MYH6 (116748855): myosin-6 [K17751]
116748856: myosin-7 [K17751]
SSPN (116760887): sarcospan [K22194]
SNTA1 (116739655): alpha-syntrophin [K24063]
SNTB1 (116742320): beta-syntrophin [K24064]
SNTB2 (116743579): beta-syntrophin [K24064]
DTNA (116739002): dystrobrevin alpha [K26998]
SGCE (116759578): epsilon-sarcoglycan [K27061]
SGCZ (116746753): zeta-sarcoglycan [K27062]

The pathway described above: Viral myocarditis - Phocoena sinus (vaquita)
KEGG pathway psiu05416
Class: Human Diseases > Cardiovascular disease
